Terpenoid biosynthesis in Camphora micrantha

Class: Secondary metabolite biosynthesis. Proteins placed by automatic annotation (unreviewed entries).

Other members. Genes: LIS (R4I778), CKAN_00037500 (A0A3S3M935), CKAN_00577800 (A0A3S3MCJ4), CKAN_00873300 (A0A3S3MHM2), CKAN_00577400 (A0A3S3MIZ5), CKAN_00505300 (A0A3S3MMZ1), CKAN_01736200 (A0A3S3MRF5), CKAN_00496400 (A0A3S3MX41), CKAN_01723000 (A0A3S3MXR3), CKAN_02730000 (A0A3S3N8H3), CKAN_02765000 (A0A3S3N909), CKAN_01223700 (A0A3S3N9U5), CKAN_01723300 (A0A3S3NAB6), CKAN_01733100 (A0A3S3NAG5), CKAN_01737400 (A0A3S3NAI3), CKAN_01752000 (A0A3S3NAS6), CKAN_00600600 (A0A3S3NDJ3), CKAN_02279000 (A0A3S3NEL5), CKAN_01529000 (A0A3S3NF52), CKAN_02770700 (A0A3S3NFB9), CKAN_02245600 (A0A3S3NJ69), CKAN_02277800 (A0A3S3NJQ1), CKAN_02279600 (A0A3S3NJR3), CKAN_02734200 (A0A3S3NM43), CKAN_02754400 (A0A3S3NMD7), CKAN_02757800 (A0A3S3NMF8), CKAN_01723200 (A0A3S3NWZ1), CKAN_02585600 (A0A3S3NXP3), CKAN_00576600 (A0A3S3NXT6), CKAN_02730100 (A0A3S3P047), CKAN_02760900 (A0A3S3P0K0), CKAN_02731500 (A0A3S3PBW0), CKAN_02758600 (A0A3S3PCB1), CKAN_01723400 (A0A3S3PDD0), CKAN_01735900 (A0A3S3PDI6), CKAN_02277900 (A0A3S3PLT6), CKAN_02766300 (A0A3S3PUW5), CKAN_00454200 (A0A3S3Q028), CKAN_00577200 (A0A3S3Q284), CKAN_01223800 (A0A3S3QES0), CKAN_01700200 (A0A3S3QNP8), CKAN_01721700 (A0A3S3QP74), CKAN_01723100 (A0A3S3QP95), CKAN_01751000 (A0A3S3QRH5), CKAN_02277500 (A0A3S3R0K9), CKAN_02280900 (A0A3S3R2T9), CKAN_02585700 (A0A3S3R9G6), CKAN_00496800 (A0A3S4NFG3), CKAN_00577300 (A0A3S4NHI6), CKAN_01223900 (A0A3S4NYW5), CKAN_01721100 (A0A3S4PBL6), CKAN_01736800 (A0A3S4PBY2), CKAN_01751200 (A0A3S4PC92), CKAN_00205100 (A0A443N5F7), CKAN_00205200 (A0A443N5F8), CKAN_00496700 (A0A443NDC4), CKAN_00497000 (A0A443NDC7), CKAN_00496500 (A0A443NDD1), CKAN_00577600 (A0A443NFI4), CKAN_00576700 (A0A443NFJ1), CKAN_00577500 (A0A443NFL1), CKAN_00715700 (A0A443NJD0), CKAN_01222000 (A0A443NY58), CKAN_01223500 (A0A443NY99), CKAN_01699900 (A0A443PB71), CKAN_01721900 (A0A443PBR6), CKAN_01721000 (A0A443PBS8), CKAN_01721200 (A0A443PBT1), CKAN_01721500 (A0A443PBU2), CKAN_01723500 (A0A443PBX2), CKAN_01736000 (A0A443PC55), CKAN_01736400 (A0A443PC66), CKAN_01775800 (A0A443PD82), CKAN_02276200 (A0A443PRT9), CKAN_02276400 (A0A443PRV0), CKAN_02276900 (A0A443PRV2), CKAN_02276500 (A0A443PRV3), CKAN_02277700 (A0A443PRW3), CKAN_02279700 (A0A443PRW6), CKAN_02281000 (A0A443PRY4), CKAN_02276600 (A0A443PRZ1), CKAN_02283900 (A0A443PS10), CKAN_02276800 (A0A443PS16), CKAN_02280100 (A0A443PS20), CKAN_02284000 (A0A443PS27), CKAN_02388700 (A0A443PUX9), CKAN_02388600 (A0A443PUY9), CKAN_02388800 (A0A443PUZ6), CKAN_02585000 (A0A443Q0B1), CKAN_02730200 (A0A443Q484), CKAN_02726600 (A0A443Q4A3), CKAN_02732700 (A0A443Q4B3), CKAN_02746100 (A0A443Q4N5), CKAN_02747900 (A0A443Q4P2), CKAN_02753500 (A0A443Q4W0), CKAN_02764400 (A0A443Q537), CKAN_02774600 (A0A443Q5D9)
